Menaquinone biosynthesis in Terribacillus goriensis MP602

Genome GCF_000725365.1 (Bacilli); 8 of 12 orthologous groups present.

- MenF, Isochorismate synthase (COG1169; EC 5.4.4.2): GZ22_RS16870 (WP_038565035.1, 451 aa)
- MenD, 2-succinyl-5-enolpyruvyl-6-hydroxy-3-cyclohexene-1-carboxylate synthase (COG1165; EC 2.2.1.9): GZ22_RS16875 (WP_038565038.1, 581 aa)
- MenH, 2-succinyl-6-hydroxy-2,4-cyclohexadiene-1-carboxylate synthase (COG0596; EC 4.2.99.20): GZ22_RS00925 (WP_038557800.1, 299 aa), GZ22_RS01545 (WP_038558045.1, 275 aa), GZ22_RS04980 (WP_038559389.1, 265 aa), GZ22_RS15555 (WP_038564428.1, 268 aa), GZ22_RS15570 (WP_051748365.1, 244 aa), GZ22_RS16810 (WP_038565000.1, 270 aa), GZ22_RS16880 (WP_245609689.1, 271 aa), GZ22_RS17970 (WP_051748024.1, 279 aa)
- MenE/FadK, O-succinylbenzoic acid-CoA ligase (COG0318; EC 6.2.1.26): GZ22_RS16890 (WP_038565046.1, 491 aa)
- MenB, 1,4-dihydroxy-2-naphthoyl-CoA synthase (COG0447; EC 4.1.3.36): GZ22_RS16885 (WP_038565044.1, 272 aa)
- FadM, 1,4-dihydroxy-2-naphthoyl-CoA hydrolase (COG0824; EC 3.1.2.28): GZ22_RS07160 (WP_038560503.1, 139 aa)
- MenA, 1,4-dihydroxy-2-naphthoate polyprenyltransferase (COG1575; EC 2.5.1.74): GZ22_RS16865 (WP_038565032.1, 315 aa)
- MtnN, Futalosine hydrolase (COG0775; EC 3.2.2.26): GZ22_RS09275 (WP_038561528.1, 230 aa)
Not found in this genome: MenC (COG1441), MqnA (COG1427), Add (COG1816), MqnD (COG2107)
